L4f_c (haecon-GEM), a genome-scale metabolic model of Haemonchus contortus: subsystems with one or two reactions

Pentose phosphate pathway
1. D-Ribose 1,5-phosphomutase, EC 5.4.2.2, 5.4.2.7
   ribose-1-phosphate <-> ribose-5-phosphate  (cytosol)
   Genes: V3C99_000120
2. ATP:D-ribose 5-phosphotransferase, EC 2.7.1.15
   ADP + H+ + ribose-5-phosphate <-> ATP + ribose  (cytosol)
   Genes: V3C99_012176

Valine, leucine, and isoleucine metabolism
1. (S)-Methylmalonyl-CoA hydrolase, EC 3.1.2.17, 1.2.1.18
   CoA + H+ + methylmalonate -> (R)-methylmalonyl-CoA + H2O  (mitochondria)
   Genes: V3C99_011242
2. (R)-Methylmalonyl-CoA CoA-carbonylmutase, EC 5.4.99.2
   (R)-methylmalonyl-CoA -> succinyl-CoA  (mitochondria)
   Genes: V3C99_002457

Phenylalanine, tyrosine and tryptophan biosynthesis
1. L-Phenylalanine:2-oxoglutarate aminotransferase, EC 2.6.1.1, 2.6.1.5, 2.6.1.57
   glutamate + phenylpyruvate -> AKG + phenylalanine  (cytosol)
   Genes: V3C99_004410 or V3C99_009466 or V3C99_016521

Cysteine and methionine metabolism
1. L-cysteine:NAD+ oxidoreductase, EC 1.8.1.6
   cystine + H+ + NADH -> 2 cysteine + NAD+  (cytosol)
2. S-adenosyl-L-methionine:DNA (cytosine-5-)-methyltransferase, EC 2.1.1.37
   DNA + SAM -> DNA-5-methylcytosine + H+ + SAH  (nucleus)
   Note: reaction added by gap filling

Protein assembly
1. MAR05171
   975 ATP + 28 glycyl-tRNA(gly) + 976 H2O + 38 L-alanyl-tRNA(ala) + 23 L-arginyl-tRNA(arg) + 5 L-asparaginyl-tRNA(asn) + 14 L-aspartyl-tRNA(asp) + 6 L-cysteinyl-tRNA(cys) + 7 L-glutaminyl-tRNA(gln) + 15 L-glutamyl-tRNA(glu) + 10 L-histidyl-tRNA(his) + 6 L-isoleucyl-tRNA(ile) + 37 L-leucyl-tRNA(leu) + 14 L-lysyl-tRNA(lys) + 14 L-methionyl-tRNA(met) + 10 L-phenylalanyl-tRNA(phe) + 26 L-prolyl-tRNA(pro) + 25 L-seryl-tRNA(ser) + 10 L-threonyl-tRNA(thr) + 3 L-tryptophanyl-tRNA(trp) + 14 L-tyrosyl-tRNA(tyr) + 20 L-valyl-tRNA(val) -> 975 ADP + apocytochrome-C + 1308 H+ + 975 Pi + 38 tRNA(ala) + 23 tRNA(arg) + 5 tRNA(asn) + 14 tRNA(asp) + 6 tRNA(cys) + 7 tRNA(gln) + 15 tRNA(glu) + 28 tRNA(gly) + 10 tRNA(his) + 6 tRNA(ile) + 37 tRNA(leu) + 14 tRNA(lys) + 14 tRNA(met) + 10 tRNA(phe) + 26 tRNA(pro) + 25 tRNA(ser) + 10 tRNA(thr) + 3 tRNA(trp) + 14 tRNA(tyr) + 20 tRNA(val)  (cytosol)

C5-branched dibasic acid metabolism
1. Itaconate:CoA ligase (GDP-forming), EC 6.2.1.5
   CoA + GTP + itaconate <-> GDP + itaconyl-CoA + Pi  (mitochondria)
   Genes: ((V3C99_000877 or V3C99_007948) and V3C99_009232) or ((V3C99_000877 or V3C99_007948) and V3C99_010971)
2. Itaconate:CoA ligase (ADP-forming), EC 6.2.1.5
   ADP + itaconyl-CoA + Pi <-> ATP + CoA + itaconate  (mitochondria)
   Genes: ((V3C99_000877 or V3C99_007948) and V3C99_009232) or ((V3C99_000877 or V3C99_007948) and V3C99_010971)

Fatty acid elongation (even-chain)
1. octadecanoyl-CoA:NADP+ trans-2-oxidoreductase, EC 1.3.1.93
   (2E)-octadecenoyl-CoA + H+ + NADPH -> NADP+ + stearoyl-CoA  (cytosol)
   Genes: V3C99_012046

Lipoic acid metabolism
1. octanoyl-[acp]:protein N6-octanoyltransferase, EC 2.3.1.181
   apoA1 + octanoyl-[ACP] -> [ACP] + [protein]-N6-(octanoyl)lysine  (cytosol)
   Genes: V3C99_009339
2. [protein]-N6-(octanoyl)-L-lysine:an [Fe-S] cluster scaffold protein carrying a [4Fe-4S]2+ cluster sulfurtransferase, EC 2.8.1.8
   [protein]-N6-(octanoyl)lysine + 5 H+ + 7 NADPH + 2 PAPS + 2 SAM -> [protein]-N6-(lipoyl)lysine + 2 5-deoxyadenosine + 6 H2O + 2 methionine + 7 NADP+ + 2 PAP  (cytosol)
   Genes: V3C99_007460

Cholesterol biosynthesis 2
1. cholesterol:NADP+ delta7-oxidoreductase, EC 1.3.1.21
   H+ + NADPH + provitamin D3 -> cholesterol + NADP+  (cytosol)
   Genes: V3C99_016670

Bile acid biosynthesis
1. 3'-Phosphoadenylylsulfate:taurolithocholate sulfotransferase, EC 2.8.2.14
   H+ + PAP + sulfotaurolithocholate -> PAPS + taurolithocholate  (cytosol)
   Genes: V3C99_016452

Ascorbate and aldarate metabolism
1. MAR06396
   dehydroascorbic acid + H+ + NADPH -> ascorbate + NADP+  (cytosol)
   Genes: V3C99_002135 or V3C99_005586 or V3C99_005591
2. MAR08619
   ascorbate + 2 H+ + 2 O2- -> dehydroascorbic acid + 2 H2O2  (cytosol)

Thiamine metabolism
1. pyruvate:thiamin diphosphate acetaldehydetransferase (decarboxylating), EC 1.2.4.1
   H+ + pyruvate + thiamin-PP -> 2-(alpha-hydroxyethyl)thiamine-diphosphate + CO2  (mitochondria)
   Genes: V3C99_008217 and V3C99_013633

Intracellular transport
1. MAR03597
   cholesterol-ester pool [lysosome] -> cholesterol-ester pool [endoplasmic reticulum]

Pool reactions
1. MAR00031
   0.19 1,2-diacylglycerol-LD-TAG pool + 0.0014 1-acyl-PE pool + 0.0024 1-radyl-2-acyl-sn-glycero-3-phosphocholine + 0.0006 2-lysolecithin pool + 0.005 cholesterol + 0.34 cholesterol-ester pool + 0.0008 O-1-alk-1-enyl-2-acyl-sn-glycero-3-phosphoethanolamine + 0.0092 PC-LD pool + 0.0034 PE-LD pool + 0.0016 PI pool + 0.0002 PS-LD pool + 0.0004 SM pool + 0.44 TAG-LD pool + 0.005 fatty acid pool -> lipid droplet  (cytosol)
   Genes: V3C99_005029 or V3C99_015305

Phenylalanine metabolism
1. Phenylalanine Transaminase, Mitochondrial, EC 2.6.1.58
   AKG + phenylalanine -> glutamate + phenylpyruvate  (mitochondria)
   Genes: V3C99_004410 or V3C99_009466

Steroid metabolism
1. UDP-Glucuronosyltransferase 1-10 Precursor, Microsomal, EC 2.4.1.17
   bilirubin-monoglucuronoside + UDP -> bilirubin + UDP-glucuronate  (endoplasmic reticulum)
   Genes: V3C99_007540

Vitamin A metabolism
1. MAR02960, EC 2.5.1.18
   11-cis-retinal + H+ + NADPH + O2 -> 4-OH-9-cis-retinal + H2O + NADP+  (cytosol)
2. MAR02993, EC 2.5.1.18
   9-cis-retinal + H+ + NADPH + O2 -> 4-OH-retinal + H2O + NADP+  (cytosol)

Histidine metabolism
1. Formation of Methyl-Histidine, EC 2.1.1.-
   H+ + SAH + 3-Methylhistidine -> histidine + SAM  (cytosol)

Lysine metabolism
1. Hydrolysis of Acetyl-Lysine, EC 3.5.1.17
   H2O + Acetyl-L-Lysine <-> acetate + lysine  (cytosol)

Pyruvate metabolism
1. Oxaloacetate Decarboxylase
   H+ + OAA -> CO2 + pyruvate  (cytosol)
   Genes: V3C99_008245